# Secondary metabolism > terpenoids > carotenoid biosynthesis > carotenes > carotenoid isomerase (CrtISO)

Organism: Fragaria vesca
Source: MapMan bin assignment (PLAZA 5.0)

Genes assigned to this bin (1):
- FvH4_6g21000

Identifier: 9.1.6.1.7
Parent bin: Secondary metabolism > terpenoids > carotenoid biosynthesis > carotenes
